A KEGG organism pathway
Organism: Aquisalimonas sp. 2447 (Prokaryotes > Bacteria > other Gammaproteobacteria > Aquisalimonas)
Projected from a reference pathway through KEGG orthologs, so not all of it need apply to this organism.

[Reactions]
* Malonyl-CoA + Acyl-carrier protein => Malonyl-[acyl-carrier protein]. Malonyl-CoA + Acyl-carrier protein <=> CoA + Malonyl-[acyl-carrier protein] (R01626, EC 2.3.1.39). Catalysed by [acyl-carrier-protein] S-malonyltransferase: fabD (HC341_09970).
* Apo-[acyl-carrier protein] => Acyl-carrier protein. CoA + Apo-[acyl-carrier protein] <=> Adenosine 3',5'-bisphosphate + Acyl-carrier protein (R01625, EC 2.7.8.7). Catalysed by holo-[acyl-carrier protein] synthase: HC341_09765.

[Other genes on the map]
* acpP (HC341_09960): acyl carrier protein [K02078]
* HC341_15835: acyl carrier protein [K02078]

The pathway described above: Mycolic acid biosynthesis - Aquisalimonas sp. 2447
KEGG pathway nax00074
Class: Metabolism > Lipid metabolism
